L-phenylalanine biosynthesis in Stenotrophomonas pictorum JCM 9942

Class: Amino-acid biosynthesis. Proteins placed by automatic annotation (unreviewed entries).

Sub-pathway: phenylpyruvate from prephenate
Step 1 of 1: prephenate dehydratase (EC 4.2.1.51); chorismate mutase (EC 5.4.99.5). Genes: ARC78_13990 (A0A0R0AE73)
  prephenate + H(+) = 3-phenylpyruvate + CO2 + H2O [RHEA:21648]
  chorismate = prephenate [RHEA:13897]
